A KEGG organism pathway
Organism: Marinobacter alkaliphilus (Prokaryotes > Bacteria > other Gammaproteobacteria > Marinobacter)
The steps and any description are KEGG's general ones. This genome's genes are matched to them by orthology.

Genes
  fliE (PBN92_07370): flagellar hook-basal body complex protein FliE [K02408]
  fliF (PBN92_07375): flagellar basal-body MS-ring/collar protein FliF [K02409]
  fliG (PBN92_07380): flagellar motor switch protein FliG [K02410]
  PBN92_07385: flagellar assembly protein FliH [K02411]
  fliI (PBN92_07390): flagellar protein export ATPase FliI [K02412; EC 7.4.2.8]
  fliJ (PBN92_07395): flagellar export protein FliJ [K02413]
  PBN92_07415: flagellar hook-length control protein FliK [K02414]
  PBN92_02245: flagellar basal body-associated FliL family protein [K02415]
  PBN92_07420: flagellar basal body-associated FliL family protein [K02415]
  fliM (PBN92_07425): flagellar motor switch protein FliM [K02416]
  fliN (PBN92_07430): flagellar motor switch protein FliN [K02417]
  fliO (PBN92_07435): flagellar biosynthetic protein FliO [K02418]
  fliP (PBN92_07440): flagellar type III secretion system pore protein FliP [K02419]
  fliQ (PBN92_07445): flagellar biosynthesis protein FliQ [K02420]
  fliR (PBN92_07450): flagellar biosynthetic protein FliR [K02421]
  flhA (PBN92_07470): flagellar biosynthesis protein FlhA [K02400]
  flhB (PBN92_07455): flagellar biosynthesis protein FlhB [K02401]
  flgA (PBN92_10735): flagellar basal body P-ring formation chaperone FlgA [K02386]
  flgB (PBN92_11110): flagellar basal body rod protein FlgB [K02387]
  flgC (PBN92_11105): flagellar basal body rod protein FlgC [K02388]
  PBN92_11100: flagellar hook assembly protein FlgD [K02389]
  PBN92_11095: flagellar hook protein FlgE [K02390]
  PBN92_11090: flagellar basal body rod protein FlgF [K02391]
  flgG (PBN92_11085): flagellar basal-body rod protein FlgG [K02392]
  flgH (PBN92_11080): flagellar basal body L-ring protein FlgH [K02393]
  PBN92_11075: flagellar basal body P-ring protein FlgI [K02394]
  flgJ (PBN92_11070): flagellar assembly peptidoglycan hydrolase FlgJ [K02395]
  flgK (PBN92_11065): flagellar hook-associated protein FlgK [K02396]
  flgL (PBN92_11060): flagellar hook-associated protein FlgL [K02397]
  PBN92_16205: LPP20 family lipoprotein [K09860]
  PBN92_12325: OmpA family protein [K21218]
  PBN92_12910: flagellin [K02406]
  PBN92_12920: flagellin [K02406]
  fliD (PBN92_12900): flagellar filament capping protein FliD [K02407]
  fliS (PBN92_12895): flagellar export chaperone FliS [K02422]
  PBN92_07350: SOS cell division inhibitor [K02423]
  PBN92_00190: MotA/TolQ/ExbB proton channel family protein [K02556]
  pomA (PBN92_01260): flagellar motor protein PomA [K02556]
  PBN92_07510: flagellar motor protein [K02556]
  motA (PBN92_13905): flagellar motor stator protein MotA [K02556]
  PBN92_00195: OmpA family protein [K02557]
  PBN92_01255: flagellar motor protein MotB [K02557]
  motD (PBN92_07515): flagellar motor protein MotD [K02557]
  motB (PBN92_13900): flagellar motor protein MotB [K02557]
  flgM (PBN92_10740): flagellar biosynthesis anti-sigma factor FlgM [K02398]
  PBN92_10745: flagellar protein FlgN [K02399]
  rpoD (PBN92_02745): RNA polymerase sigma factor RpoD [K03086]
  PBN92_07355: sigma-54 dependent transcriptional regulator [K10941]
  PBN92_13585: RNA polymerase factor sigma-54 [K03092]
  PBN92_07365: sigma-54 dependent transcriptional regulator [K10943]
  PBN92_07485: RNA polymerase sigma factor FliA [K02405]

The pathway described above: Flagellar assembly - Marinobacter alkaliphilus
KEGG pathway mall02040
Class: Cellular Processes > Cell motility
